# Fanconi anemia pathway - Populus trichocarpa (black cottonwood)
KEGG pathway pop03460
Organism: Populus trichocarpa (black cottonwood) (Eukaryotes > Plants > Eudicots > Willow family)
The steps and any description are KEGG's general ones. This genome's genes are matched to them by orthology.
Class: Genetic Information Processing > Replication and repair

[Interactions and regulation (reference wiring, genes placed by orthology)]
  Key: -> activation, -| inhibition, => induced expression, =| repressed expression, --- binding, -+- dissociation, ..> indirect effect, -/- lost interaction, ... state change.
  7470423 [ATR] phosphorylates 7494449 [FANCM] and 7496685 [FANCI]
  7494449 [FANCM] --- 7457580 [APITD1]/7484437 [STRA13]
  7463097 [TELO2] -> 7470423 [ATR]
  The complex of 7494449 [FANCM] + 7465550 [FANCL] + 112327878 [UBE2T] + 7457580 [APITD1]/7484437 [STRA13] ubiquitinates 7496685 [FANCI] and 7495644 [FANCD2]
  7495644 [FANCD2] -> 7463421 [BRCA2]; 7466190 [FAN1]
  7463421 [BRCA2] -> 18100270 [RAD51]
  7466190 [FAN1] -> the complex of 7455278 [MLH1] + 7457943 [PMS2]
  the complex of 18099126 [BLM]/7480758 [BLM] + 7463145 [RMI1] + 18098006 [RMI2] + 7462031 [TOP3]/7479156 [TOP3] --- 7494449 [FANCM]; 18105740 [RFA1]/7491902 [RFA1]/18100495 [RFA2]
  7474569 [BRIP1] --- 7463421 [BRCA2]
  7474569 [BRIP1] -> the complex of 7455278 [MLH1] + 7457943 [PMS2]
  7463421 [BRCA2] -> 7488893 [RAD51L2]

[Genes]
  7473291: DNA polymerase zeta catalytic subunit isoform X1 [K02350; EC 2.7.7.7]
  7462031: DNA topoisomerase 3-beta isoform X1 [K03165; EC 5.6.2.1]
  7479156: DNA topoisomerase 3-alpha isoform X1 [K03165; EC 5.6.2.1]
  7465359: DNA polymerase eta isoform X2 [K03509; EC 2.7.7.7]
  7465079: DNA polymerase kappa [K03511; EC 2.7.7.7]
  7490072: DNA repair protein REV1 [K03515; EC 2.7.7.-]
  18100270: DNA repair protein RAD51 [K04482]
  7470423: serine/threonine-protein kinase ATR isoform X1 [K06640; EC 2.7.11.1]
  18105740: replication protein A 70 kDa DNA-binding subunit B [K07466]
  7491902: replication protein A 70 kDa DNA-binding subunit E [K07466]
  7455278: DNA mismatch repair protein MLH1 [K08734]
  7463421: breast cancer 2 susceptibility protein [K08775]
  7462772: crossover junction endonuclease MUS81 [K08991; EC 3.1.22.-]
  7465550: uncharacterized protein LOC7465550 isoform X1 [K10606; EC 2.3.2.27]
  18100495: replication protein A 32 kDa subunit B [K10739]
  18094546: DNA excision repair protein ERCC-4 [K10848; EC 3.1.-.-]
  18098811: DNA excision repair protein ERCC-1 [K10849]
  7457943: DNA mismatch repair protein PMS2 [K10858]
  7488893: RAD51-like protein 2 [K10870]
  7495644: fanconi anemia group D2 protein [K10891]
  7496685: fanconi anemia group I protein [K10895]
  7494449: fanconi anemia group M protein [K10896]
  18099126: LOW QUALITY PROTEIN: ATP-dependent DNA helicase Q-like 3 [K10901; EC 5.6.2.4]
  7480758: ATP-dependent DNA helicase Q-like 4A isoform X1 [K10901; EC 5.6.2.4]
  7463145: RecQ-mediated genome instability protein 1 [K10990]
  7463097: telomere length regulation protein [K11137]
  7457580: centromere protein S [K11511]
  112327878: uncharacterized protein LOC112327878 [K13960; EC 2.3.2.23]
  127904911: structure-specific endonuclease subunit slx1-like [K15078; EC 3.6.1.-]
  7484437: centromere protein X [K15360]
  7474569: uncharacterized protein LOC7474569 isoform X2 [K15362; EC 5.6.2.3]
  7466190: fanconi-associated nuclease 1 homolog isoform X1 [K15363; EC 3.1.21.-, 3.1.4.1]
  18098006: uncharacterized protein LOC18098006 [K15365]
